DUMP biosynthesis in Caballeronia concitans

Class: Pyrimidine metabolism. Proteins placed by automatic annotation (unreviewed entries).

Sub-pathway: dUMP from dCTP (dUTP route)
Step 1 of 2: dCTP deaminase (EC 3.5.4.13). Genes: dcd (AWB72_00857, A0A658QSA7)
  dCTP + H2O + H(+) = dUTP + NH4(+) [RHEA:22680]
Step 2 of 2: dUTP diphosphatase (EC 3.6.1.23). Genes: dut (AWB72_00775, A0A658QS00)
  dUTP + H2O = dUMP + diphosphate + H(+) [RHEA:10248]
